# C1QTNF9
Organism: Bos taurus
Protein name: Complement C1q and tumor necrosis factor-related protein 9

Receptors in cell-cell communication lists:
1. ADIPOR1: listed by ConnectomeDB2025; inferred from the human pair; PMID 21836066